Organism: Homo sapiens

Components:
1. KIF14 (Kinesin-like protein KIF14, UniProt Q15058)
2. CCDC89 (Coiled-coil domain-containing protein 89, UniProt Q8N998)
3. CEP44 (Centrosomal protein of 44 kDa, UniProt Q9C0F1)

hu.MAP: huMAP3_08742.1
Evidence: machine learning method evidence used in automatic assertion (ECO:0008004)

Complex: Predicted complex CCDC89-CEP44-KIF14
Complex Portal accession: CPX-12686